Lipopolysaccharide biosynthesis in Halothece sp. PCC 7418
Subsystem of KBase model GCF_000317635.1, a genome-scale metabolic model of Halothece sp. PCC 7418. It holds 18 reactions and 6 genes.
The model file names no subsystems; reactions are grouped by the subsystem or pathway that their identifiers have in BiGG, VMH, KEGG or MetaCyc, so a group may be only a fragment of its pathway.

1. (R)-3-Hydroxytetradecanoly-[acyl-carrier-protein]:UDP-N-acetyl-glucosamine 3-O-(3-hydroxytetradecanoyl)transferase (rxn06729_c0), EC 2.3.1.129
   UDP-N-acetylglucosamine + H+ + HMA => UDP-3-O-(beta-hydroxymyristoyl)-N-acetylglucosamine + ACP  (cytosol)
   Genes: PCC7418_RS12305
   KEGG R04567

2. UDP-3-O-[(3R)-3-hydroxymyristoyl]-N-acetylglucosamine amidohydrolase (rxn03146_c0), EC 3.5.1.108
   H2O + UDP-3-O-(beta-hydroxymyristoyl)-N-acetylglucosamine <=> Acetate + UDP-3-O-(beta-hydroxymyristoyl)-D-glucosamine  (cytosol)
   Genes: PCC7418_RS12315
   KEGG R04587

3. (3R)-3-hydroxymyristoyl-[acyl-carrier protein]:UDP-3-O-[(3R)-3-hydroxymyristoyl]-alpha-D-glucosamine N-acetyltransferase (rxn06723_c0), EC 2.3.1.191
   UDP-3-O-(beta-hydroxymyristoyl)-D-glucosamine + HMA => UDP-2,3-bis(3-hydroxytetradecanoyl)glucosamine + ACP  (cytosol)
   Genes: PCC7418_RS00550
   KEGG R04550

4. UDP-2,3-bis(3-hydroxytetradecanoyl)glucosamine:2,3-bis-(3-hydroxytetradecanoyl)-alpha-D-glucosaminyl-1-phosphate 2,3-bis(3-hydroxytetradecanoyl)-glucosaminyltransferase (rxn03159_c0), EC 2.4.1.182
   UDP-2,3-bis(3-hydroxytetradecanoyl)glucosamine + Lipid X <=> UDP + Lipid A disaccharide  (cytosol)
   Genes: PCC7418_RS15135 and PCC7418_RS12300
   KEGG R04606

5. ATP:2,3,2',3'-tetrakis(3-hydroxytetradecanoyl)-D-glucosaminyl-beta-D-1,6-glucosaminyl-alpha-phosphate 4-O'-phosphotransferase (rxn03181_c0), EC 2.7.1.130
   ATP + Lipid A disaccharide => ADP + H+ + Lipid IV(A)  (cytosol)
   KEGG R04657

6. CMP-3-deoxy-D-manno-oct-2-ulosonate:lipid IVA 3-deoxy-D-manno-oct-2-ulosonate transferase (rxn03182_c0), EC 2.4.99.12
   CMP-KDO + Lipid IV(A) => CMP + H+ + KDO-lipid IV(A)  (cytosol)
   KEGG R04658

7. CMP-3-deoxy-D-manno-oct-2-ulosonate:(KDO)-lipid IVA 3-deoxy-D-manno-oct-2-ulosonate transferase (rxn03439_c0), EC 2.4.99.13
   CMP-KDO + KDO-lipid IV(A) => CMP + H+ + kdo2-lipid iva  (cytosol)
   KEGG R06285

8. Endotoxin Synthesis (lauroyl transferase) (rxn06865_c0), EC 2.3.1.-, 2.3.1.241
   kdo2-lipid iva + Dodecanoyl-ACP => Lauroyl-KDO2-lipid IV(A) + ACP  (cytosol)
   KEGG R05146

9. Endotoxin Synthesis (myristoyl transferase) (rxn06848_c0), EC 2.3.1.-
   Lauroyl-KDO2-lipid IV(A) + Myristoyl-ACP => kdo2-lipid a + ACP  (cytosol)
   KEGG R05075

10. UDP-2,3-bis[(3R)-3-hydroxymyristoyl]-alpha-D-glucosamine 2,3-bis[(3R)-3-hydroxymyristoyl]-beta-D-glucosaminyl 1-phosphate phosphohydrolase (rxn03130_c0), EC 3.6.1.54
   H2O + UDP-2,3-bis(3-hydroxytetradecanoyl)glucosamine => 2 H+ + UMP + Lipid X  (cytosol)
   KEGG R04549

11. phosphoenolpyruvate:D-arabinose-5-phosphate C-(1-carboxyvinyl)transferase (phosphate-hydrolysing, 2-carboxy-2-oxoethyl-forming) (rxn02331_c0), EC 2.5.1.55, 4.1.2.16
   H2O + Phosphoenolpyruvate + D-Arabinose5-phosphate => Phosphate + 3-Deoxy-D-manno-octulosonate8-phosphate  (cytosol)
   KEGG R03254

12. 3-Deoxy-D-manno-octulosonate-8-phosphate 8-phosphohydrolase (rxn02404_c0), EC 3.1.3.45
   H2O + 3-Deoxy-D-manno-octulosonate8-phosphate => Phosphate + KDO  (cytosol)
   KEGG R03350

13. CTP:3-deoxy-D-manno-octulosonate cytidylyltransferase (rxn02405_c0), EC 2.7.7.38
   CTP + KDO => PPi + H+ + CMP-KDO  (cytosol)
   KEGG R03351

14. D-glycero-beta-D-manno-heptose-7-phosphate aldose-ketose-isomerase (rxn03917_c0), EC 5.3.1.28
   Sedoheptulose7-phosphate => D-Glycero-D-manno-heptose7-phosphate  (cytosol)
   KEGG R09768

15. ATP:D-glycero-beta-D-manno-heptose 7-phosphate 1-phosphotransferase (rxn03918_c0), EC 2.7.1.167
   ATP + D-Glycero-D-manno-heptose7-phosphate => ADP + H+ + D-Glycero-D-manno-heptose1-7-bisphosphate  (cytosol)
   KEGG R05646

16. D-glycero-beta-D-manno-heptose 1,7-bisphosphate 7-phosphohydrolase (rxn03919_c0), EC 3.1.3.82
   H2O + D-Glycero-D-manno-heptose1-7-bisphosphate => Phosphate + D-Glycero-D-manno-heptose1-phosphate  (cytosol)
   Genes: PCC7418_RS18805
   KEGG R05647

17. ATP:D-glycero-beta-D-manno-heptose 1-phosphate adenylyltransferase (rxn03916_c0), EC 2.7.7.70
   ATP + D-Glycero-D-manno-heptose1-phosphate => PPi + ADP-D-glycero-D-manno-heptose  (cytosol)
   KEGG R05644

18. ADP-D-glycero-D-manno-heptose 6-epimerase (rxn03511_c0), EC 5.1.3.20
   ADP-D-glycero-D-manno-heptose => ADP-L-glycero-D-manno-heptose  (cytosol)
   KEGG R05176

Genes: PCC7418_RS18805, PCC7418_RS15135, PCC7418_RS12300, PCC7418_RS00550, PCC7418_RS12315, PCC7418_RS12305